# Polyketide sugar unit biosynthesis - Blautia sp. SC05B48
KEGG pathway blab00523
Organism: Blautia sp. SC05B48 (Prokaryotes > Bacteria > Clostridia > Blautia)
The steps and any description are KEGG's general ones. This genome's genes are matched to them by orthology.
Class: Metabolism > Metabolism of terpenoids and polyketides

[dTDP-L-Rha biosynthesis, Glc-1P => dTDP-L-Rha (module M00793, complete in this genome)]
1) D-Glucose 1-phosphate => dTDP-glucose. dTTP + D-Glucose 1-phosphate <=> Diphosphate + dTDP-glucose (R02328, EC 2.7.7.24). Catalysed by glucose-1-phosphate thymidylyltransferase: rfbA (EYS05_00905).
2) dTDP-glucose => dTDP-4-oxo-6-deoxy-D-glucose. dTDP-glucose <=> dTDP-4-oxo-6-deoxy-D-glucose + H2O (R06513, EC 4.2.1.46). Catalysed by dTDP-glucose 4,6-dehydratase: rfbB (EYS05_00910).
3) dTDP-4-oxo-6-deoxy-D-glucose <=> dTDP-4-dehydro-beta-L-rhamnose (R06514, EC 5.1.3.13). Catalysed by dTDP-4-dehydrorhamnose 3,5-epimerase: rfbC (EYS05_02940).
4) dTDP-4-dehydro-beta-L-rhamnose => dTDP-L-rhamnose. dTDP-L-rhamnose + NADP+ <=> dTDP-4-dehydro-beta-L-rhamnose + NADPH + H+ (R02777, EC 1.1.1.133). Catalysed by dTDP-4-dehydrorhamnose reductase: rfbD (EYS05_00915), rfbD (EYS05_10490).

[Modules complete in this genome]
* dTDP-L-Rha biosynthesis, Glc-1P => dTDP-L-Rha (M00793)
